Glycine biosynthesis in Catellatospora bangladeshensis

Class: Amino-acid biosynthesis. Proteins placed by automatic annotation (unreviewed entries).

Sub-pathway: glycine from L-serine
Step 1 of 1: glycine hydroxymethyltransferase (EC 2.1.2.1). Genes: glyA_3 (Cba03nite_50960, A0A8J3JF08), glyA_2 (Cba03nite_30930, A0A8J3JR76), glyA_1 (Cba03nite_00950, A0A8J3NH04)
  (6R)-5,10-methylene-5,6,7,8-tetrahydrofolate + glycine + H2O = (6S)-5,6,7,8-tetrahydrofolate + L-serine [RHEA:15481]
